# Protein export - Methylomonas denitrificans
KEGG pathway mdn03060
Organism: Methylomonas denitrificans (Prokaryotes > Bacteria > other Gammaproteobacteria > Methylomonas)
Projected from a reference pathway through KEGG orthologs, so not all of it need apply to this organism.
Class: Genetic Information Processing > Folding, sorting and degradation

The protein export is the active transport of proteins from the cytoplasm to the exterior of the cell, or to the periplasmic compartment in Gram-negative bacteria. The sec dependent pathway is the general protein export system that transports newly synthesized proteins into or across the cell membrane. The translocation channel is formed from a conserved trimeric membrane protein complex, called the Sec61/SecY complex. The twin-arginine translocation (Tat) pathway is another protein transport system that transports folded proteins in bacteria, archaea, and chloroplasts. Many Tat systems comprise three functionally different membrane proteins, TatA, TatB, and TatC, but TatA and TatE seem to have overlapping functions, with TatA having by far the more important role.

Genes:
  secY (JT25_014820): preprotein translocase subunit SecY [K03076]
  JT25_014665: preprotein translocase subunit SecE [K03073]
  JT25_004735: preprotein translocase subunit SecG [K03075]
  secD (JT25_004415): preprotein translocase subunit SecD [K03072]
  JT25_006740: preprotein translocase subunit SecF [K03074]
  JT25_004410: preprotein translocase subunit YajC [K03210]
  JT25_013550: membrane protein insertase YidC [K03217]
  secA (JT25_000835): preprotein translocase subunit SecA [K03070; EC 7.4.2.8]
  JT25_012305: preprotein translocase subunit SecB [K03071]
  JT25_015040: signal recognition particle [K03106; EC 3.6.5.4]
  ffs (JT25_006915): signal recognition particle sRNA small type [K01983]
  JT25_000340: signal recognition particle-docking protein FtsY [K03110]
  JT25_003610: arsenical pump-driving ATPase [K01551; EC 7.3.2.7, 7.3.-.-]
  JT25_009960: preprotein translocase subunit TatA [K03116]
  JT25_022545: preprotein translocase subunit TatA [K03116]
  JT25_009965: preprotein translocase subunit TatB [K03117]
  JT25_009970: twin-arginine protein translocation system subunit TatC [K03118]
  JT25_004370: S26 family signal peptidase [K03100; EC 3.4.21.89]
  JT25_011545: signal peptidase II [K03101; EC 3.4.23.36]
  JT25_020190: hypothetical protein [K03101; EC 3.4.23.36]
